Organism: Sorghum bicolor
Source: MapMan bin assignment (PLAZA 5.0)

Genes assigned to this bin (22):
LOC110434665 LOC8067305 LOC8084753 Sobic.004G021600 Sobic.004G021700 Sobic.004G021800 Sobic.004G021900 Sobic.004G022000 Sobic.004G022100 Sobic.004G022200 Sobic.004G022800 Sobic.009G009400 Sobic.009G009600 Sobic.009G009700 Sobic.009G009800 Sobic.009G009900 Sobic.009G010000 Sobic.009G010150 Sobic.009G107600 Sobic.009G108300 Sobic.010G132200 Sobic.K014200

MapMan bin: Protein homeostasis > proteolysis > protease inhibitor activities > PR6 protease inhibitor
Identifier: 19.4.6.4
Parent bin: Protein homeostasis > proteolysis > protease inhibitor activities
